Coenzyme metabolism > iron-sulfur cluster assembly machinery > mitochondrial ISC system > transfer phase > scaffold protein (ISC-A)
Pisum sativum, MapMan bin assignment (PLAZA 5.0)

Identifier: 7.11.2.2.1
Parent bin: Coenzyme metabolism > iron-sulfur cluster assembly machinery > mitochondrial ISC system > transfer phase

Genes assigned to this bin (2):
- Psat6g013760
- Psat4g110960
